# Protein homeostasis > ubiquitin-proteasome system > 26S proteasome > 19S regulatory particle > ATPase components > regulatory component RPT2

Organism: Capsicum annuum
Source: MapMan bin assignment (PLAZA 5.0)

Genes assigned to this bin (2):
- CAN.G5.24
- CAN.G771.53

Identifier: 19.2.5.2.1.2
Parent bin: Protein homeostasis > ubiquitin-proteasome system > 26S proteasome > 19S regulatory particle > ATPase components
